# Protein homeostasis > proteolysis > metallopeptidase activities > FtsH endopeptidase activities > FtsH plastidial protease complexes > component FtsH1/2/5/6/8

Organism: Eragrostis curvula
Source: MapMan bin assignment (PLAZA 5.0)

Genes assigned to this bin (4):
EJB05_40894 EJB05_45552 EJB05_41888 EJB05_46193

Identifier: 19.4.5.8.2.1
Parent bin: Protein homeostasis > proteolysis > metallopeptidase activities > FtsH endopeptidase activities > FtsH plastidial protease complexes
